EMBL GEMs Acetobacterium dehalogenans DSM 11527: Amino acids and related molecules
Organism: Acetobacterium dehalogenans DSM 11527
10 reactions and 7 genes.
The model file names no subsystems; reactions are grouped by the subsystem or pathway that their identifiers have in BiGG, VMH, KEGG or MetaCyc, so a group may be only a fragment of its pathway.

1. Tetrahydrodipicolinate acetyltransferase (APATi), EC 2.3.1.-, 2.3.1.89
   Acetyl-CoA + H2O + 2,3,4,5-Tetrahydrodipicolinate → CoA + N Acetyl L 2 amino 6 oxopimelate  (cytosol)
   Genes: WP_026394789.1

2. Acetyl L L diaminopimelate aminotransferase (APTA1i)
   L-Glutamate + N Acetyl L 2 amino 6 oxopimelate → 2-Oxoglutarate + N6 Acetyl LL 2 6 diaminopimelate  (cytosol)

3. N6 acetyl LL 2 6 diaminoheptanedioate amidohydrolase (ADPDA)
   H2O + N6 Acetyl LL 2 6 diaminopimelate ⇌ LL-2,6-Diaminoheptanedioate + Acetate  (cytosol)
   Genes: WP_026394817.1

4. Imidazoleglycerol phosphate dehydratase (IGPDH_1), EC 4.2.1.19
   D-erythro-1-(Imidazol-4-yl)glycerol 3-phosphate + H+ → H2O + 3-(Imidazol-4-yl)-2-oxopropyl phosphate  (cytosol)
   Genes: WP_026395455.1

5. Histidinol phosphate transaminase (HSTPTr), EC 2.6.1.9
   L-Glutamate + 3-(Imidazol-4-yl)-2-oxopropyl phosphate → 2-Oxoglutarate + H+ + L-Histidinol phosphate  (cytosol)
   Genes: WP_026395456.1

6. Phosphoribosyl AMP cyclohydrolase (PRAMPC_1), EC 3.5.4.19
   H+ + H2O + 1-(5-Phosphoribosyl)-AMP → 1-(5-Phosphoribosyl)-5-[(5-phosphoribosylamino)methylideneamino]imidazole-4-carboxamide  (cytosol)
   Genes: WP_026395459.1

7. O succinylhomoserine lyase  methanethiol (SHSL3), EC 4.2.99.9
   O-Succinyl-L-homoserine + Methanethiol → H+ + L-Methionine + Succinate  (cytosol)
   Genes: WP_026393842.1

8. L methionine R oxide  H2O2 (METSR_R2)
   Hydrogen peroxide + L-Methionine → H2O + L methionine R oxide  (cytosol)
   Genes: WP_026396208.1

9. L methionine R oxide reductase  trdrd (METSR_R1)
   Reduced thioredoxin + L methionine R oxide → H2O + L-Methionine + Oxidized thioredoxin  (cytosol)
   Genes: WP_026396208.1

10. Tryptophanase  L cysteine (TRPAS1), EC 4.4.1.1, 4.4.1.28, 4.4.1.8
   L-Cysteine + H2O → H+ + Hydrogen sulfide + Ammonium + Pyruvate  (cytosol)
   Genes: WP_026393842.1